EMBL GEMs Oceanospirillum multiglobuliferum ATCC 33336: Vitamins and Cofactor Biosynthesis
Organism: Oceanospirillum multiglobuliferum ATCC 33336
5 reactions and 3 genes.
The model file names no subsystems; reactions are grouped by the subsystem or pathway that their identifiers have in BiGG, VMH, KEGG or MetaCyc, so a group may be only a fragment of its pathway.

1. Acyl Carrier Protein Synthase, EC 3.6.1.-
   CoA + H2O → 2 H+ + Pantetheine 4'-phosphate + Adenosine 3',5'-bisphosphate  (cytosol)
   Genes: WP_078746127.1

2. Hydroxymethylpyrimidine kinase (CTP)
   4-Amino-5-hydroxymethyl-2-methylpyrimidine + CTP → 4-Amino-2-methyl-5-phosphomethylpyrimidine + CDP + H+  (cytosol)
   Genes: WP_078745879.1

3. Hydroxymethylpyrimidine kinase (UTP)
   4-Amino-5-hydroxymethyl-2-methylpyrimidine + UTP → 4-Amino-2-methyl-5-phosphomethylpyrimidine + H+ + UDP  (cytosol)
   Genes: WP_078745879.1

4. Hydroxymethylpyrimidine kinase (GTP)
   4-Amino-5-hydroxymethyl-2-methylpyrimidine + GTP → 4-Amino-2-methyl-5-phosphomethylpyrimidine + GDP + H+  (cytosol)
   Genes: WP_078745879.1

5. Phosphopantothenate-cysteine ligase, EC 6.3.2.5
   D-4'-Phosphopantothenate + CTP + L-Cysteine → N-((R)-4-Phosphopantothenoyl)-L-cysteine + CDP + H+ + Phosphate  (cytosol)
   Genes: WP_078744787.1

Genes: WP_078746127.1, WP_078745879.1, WP_078744787.1